Organism: Setaria italica
Source: PlantRegMap
Method: promoter motif matches that lie in conserved elements or pass the FunTFBS conservation filter

Targets with a functional binding site (FunTFBS) (32):
Seita.1G142500, Seita.1G143000, Seita.1G220600, Seita.1G239200, Seita.1G267300, Seita.2G207700, Seita.2G215500, Seita.2G430500, Seita.3G051400, Seita.3G165900, Seita.3G243700, Seita.4G031000, Seita.4G205800, Seita.5G149700, Seita.5G160600, Seita.5G162300, Seita.5G241300, Seita.5G258900, Seita.5G282300, Seita.5G302600, Seita.5G306600, Seita.6G032600, Seita.6G078600, Seita.6G088200, Seita.6G097800,
Seita.7G012300, Seita.7G277900, Seita.8G174200, Seita.9G167900, Seita.9G227800, Seita.9G355000, Seita.9G532000

Targets with a motif in a conserved element (85):
Seita.9G194600 Seita.8G002800 Seita.J014400 Seita.2G241800 Seita.3G085200 Seita.3G091800 Seita.4G245400 Seita.2G026000 Seita.4G185300 Seita.5G200300 Seita.1G289100 Seita.9G157500 Seita.5G324500 Seita.8G042700 Seita.2G364800 Seita.6G209200 Seita.6G055600 Seita.9G204400 Seita.2G383900 Seita.2G324600 Seita.3G226400 Seita.3G264600 Seita.6G027600 Seita.2G083500 Seita.2G233900
Seita.2G397300 Seita.9G375900 Seita.6G058500 Seita.J013700 Seita.9G217500 Seita.1G048100 Seita.6G109700 Seita.3G230400 Seita.6G116900 Seita.3G091100 Seita.7G275200 Seita.2G036100 Seita.9G294300 Seita.2G437500 Seita.7G180800 Seita.2G146700 Seita.2G249500 Seita.8G166000 Seita.3G381800 Seita.5G231200 Seita.5G316700 Seita.9G488900 Seita.9G475700 Seita.5G411200 Seita.J007600
Seita.J014500 Seita.9G448400 Seita.7G193300 Seita.3G109200 Seita.6G008400 Seita.6G166500 Seita.6G149400 Seita.9G314900 Seita.4G238300 Seita.3G246300 Seita.7G217400 Seita.7G154800 Seita.9G556200 Seita.6G060000 Seita.5G295200 Seita.1G045200 Seita.5G305000 Seita.2G214000 Seita.1G347500 Seita.1G374900 Seita.9G294800 Seita.9G443000 Seita.9G262900 Seita.2G013400 Seita.6G062400
Seita.3G073300 Seita.3G210200 Seita.1G063700 Seita.6G122200 Seita.5G426500 Seita.7G287000 Seita.7G067100 Seita.5G200200 Seita.7G267100 Seita.5G461400

Regulon: Seita.6G247000 targets
